Pathway: Starch and sucrose metabolism - Delftia sp. Cs1-4
KEGG pathway del00500
Organism: Delftia sp. Cs1-4 (Prokaryotes > Bacteria > Betaproteobacteria > Delftia)
The steps and any description are KEGG's general ones. This genome's genes are matched to them by orthology.
Class: Metabolism > Carbohydrate metabolism

[Reactions]
- D-Glucose 1-phosphate => UDP-glucose. UTP + D-Glucose 1-phosphate <=> Diphosphate + UDP-glucose (R00289, EC 2.7.7.9). Catalysed by UTP--glucose-1-phosphate uridylyltransferase: DelCs14_4473.
- D-Glucose 6-phosphate <=> D-Fructose 6-phosphate (R00771, EC 5.3.1.9). Catalysed by glucose-6-phosphate isomerase: DelCs14_0926, DelCs14_1016.
- UDP-glucose + D-Glucose 6-phosphate => alpha,alpha'-Trehalose 6-phosphate. UDP-glucose + alpha-D-Glucose 6-phosphate <=> UDP + alpha,alpha'-Trehalose 6-phosphate (R02737, EC 2.4.1.15). Catalysed by trehalose 6-phosphate synthase: DelCs14_0723.
- alpha,alpha'-Trehalose 6-phosphate => alpha,alpha-Trehalose. alpha,alpha'-Trehalose 6-phosphate + H2O <=> alpha,alpha-Trehalose + Orthophosphate (R02778, EC 3.1.3.12). Catalysed by trehalose 6-phosphate phosphatase: DelCs14_0724.
- D-Fructose => D-Fructose 6-phosphate. ATP + D-Fructose <=> ADP + D-Fructose 6-phosphate (R00760, EC 2.7.1.4). Catalysed by fructokinase: DelCs14_1023.
